One subsystem of EMBL GEMs Thioclava nitratireducens 25B10 4, a genome-scale metabolic model of Thioclava nitratireducens 25B10 4: 19 reactions and 19 genes.
The model file names no subsystems; reactions are grouped by the subsystem or pathway that their identifiers have in BiGG, VMH, KEGG or MetaCyc, so a group may be only a fragment of its pathway.

1. Adenylosuccinate synthase, EC 6.3.4.4
   L-Aspartate + GTP + IMP → N6-(1,2-Dicarboxyethyl)-AMP + GDP + 2 H+ + Phosphate  (cytosol)
   Genes: WP_075776096.1

2. Adenylsuccinate lyase, EC 4.3.2.2
   N6-(1,2-Dicarboxyethyl)-AMP ⇌ AMP + Fumarate  (cytosol)
   Genes: WP_075774513.1

3. Adenylosuccinate lyase, EC 4.3.2.2
   (S)-2-[5-Amino-1-(5-phospho-D-ribosyl)imidazole-4-carboxamido]succinate ⇌ 5-Amino-1-(5-Phospho-D-ribosyl)imidazole-4-carboxamide + Fumarate  (cytosol)
   Genes: WP_075774513.1

4. Phosphoribosylaminoimidazolecarboxamide formyltransferase, EC 2.1.2.3
   10-Formyltetrahydrofolate + 5-Amino-1-(5-Phospho-D-ribosyl)imidazole-4-carboxamide ⇌ 5-Formamido-1-(5-phospho-D-ribosyl)imidazole-4-carboxamide + 5,6,7,8-Tetrahydrofolate  (cytosol)
   Genes: WP_075776818.1

5. IMP cyclohydrolase, EC 3.5.4.10
   H2O + IMP ⇌ 5-Formamido-1-(5-phospho-D-ribosyl)imidazole-4-carboxamide  (cytosol)
   Genes: WP_075776818.1

6. Phosphoribosylglycinamide formyltransferase, EC 2.1.2.2
   10-Formyltetrahydrofolate + N1-(5-Phospho-D-ribosyl)glycinamide ⇌ N2-Formyl-N1-(5-phospho-D-ribosyl)glycinamide + H+ + 5,6,7,8-Tetrahydrofolate  (cytosol)
   Genes: WP_075774407.1

7. Phosphoribosylformylglycinamidine synthase, EC 6.3.5.3
   ATP + N2-Formyl-N1-(5-phospho-D-ribosyl)glycinamide + L-Glutamine + H2O → ADP + 2-(Formamido)-N1-(5-phospho-D-ribosyl)acetamidine + L-Glutamate + H+ + Phosphate  (cytosol)
   Genes: WP_075775793.1

8. Phosphoribosylaminoimidazole synthase, EC 6.3.3.1
   ATP + 2-(Formamido)-N1-(5-phospho-D-ribosyl)acetamidine → ADP + 5-amino-1-(5-phospho-D-ribosyl)imidazole + 2 H+ + Phosphate  (cytosol)
   Genes: WP_075774408.1

9. Aspartate carbamoyltransferase, EC 2.1.3.2
   L-Aspartate + Carbamoyl phosphate → N-Carbamoyl-L-aspartate + H+ + Phosphate  (cytosol)
   Genes: WP_075775967.1

10. Dihydroorotase, EC 3.5.2.3
   (S)-Dihydroorotate + H2O ⇌ N-Carbamoyl-L-aspartate + H+  (cytosol)
   Genes: WP_075775078.1 or WP_075775966.1

11. Dihydoorotic acid dehydrogenase (quinone8)
   (S)-Dihydroorotate + Ubiquinone-8 → Orotate + Ubiquinol-8  (cytosol)

12. Orotate phosphoribosyltransferase, EC 2.4.2.10
   Orotidine 5'-phosphate + Diphosphate ⇌ Orotate + 5-Phospho-alpha-D-ribose 1-diphosphate  (cytosol)
   Genes: WP_075775149.1

13. Glutamine phosphoribosyldiphosphate amidotransferase, EC 2.4.2.14
   L-Glutamine + H2O + 5-Phospho-alpha-D-ribose 1-diphosphate → L-Glutamate + Diphosphate + 5-Phospho-beta-D-ribosylamine  (cytosol)
   Genes: WP_075776081.1

14. Phosphoribosylglycinamide synthase, EC 6.3.4.13
   ATP + Glycine + 5-Phospho-beta-D-ribosylamine ⇌ ADP + N1-(5-Phospho-D-ribosyl)glycinamide + H+ + Phosphate  (cytosol)
   Genes: WP_075774408.1 or WP_075776126.1

15. IMP dehydrogenase, EC 1.1.1.205
   H2O + IMP + Nicotinamide adenine dinucleotide → H+ + Nicotinamide adenine dinucleotide - reduced + Xanthosine 5'-phosphate  (cytosol)
   Genes: WP_075774062.1 or WP_075776536.1 or WP_075777388.1

16. GMP synthase, EC 6.3.5.2
   ATP + Ammonium + Xanthosine 5'-phosphate → AMP + GMP + 2 H+ + Diphosphate  (cytosol)
   Genes: WP_075774097.1

17. GMP synthase, EC 6.3.5.2
   ATP + L-Glutamine + H2O + Xanthosine 5'-phosphate → AMP + L-Glutamate + GMP + 2 H+ + Diphosphate  (cytosol)
   Genes: WP_075774097.1 or WP_075776472.1

18. Orotidine-5'-phosphate decarboxylase, EC 4.1.1.23
   H+ + Orotidine 5'-phosphate → CO2 + UMP  (cytosol)
   Genes: WP_075775466.1

19. Phosphoribosylaminoimidazolesuccinocarboxamide synthase, EC 6.3.2.6
   5-amino-1-(5-phospho-D-ribosyl)imidazole-4-carboxylate + L-Aspartate + ATP → (S)-2-[5-Amino-1-(5-phospho-D-ribosyl)imidazole-4-carboxamido]succinate + ADP + H+ + Phosphate  (cytosol)
   Genes: WP_075774540.1

Genes: WP_075774513.1, WP_075776096.1, WP_075776818.1, WP_075775967.1, WP_075775078.1, WP_075775966.1, WP_075774407.1, WP_075776081.1, WP_075774097.1, WP_075776472.1, WP_075774062.1, WP_075776536.1, WP_075777388.1, WP_075775466.1, WP_075775149.1, WP_075774408.1, WP_075776126.1, WP_075774540.1, WP_075775793.1

Subsystem: Purine and Pyrimidine Biosynthesis